Transferases: transferring phosphorus-containing groups (EC 2.7) in the metabolic network rhea_GIAIC of Giardia intestinalis (strain ATCC 50803 / WB clone C6) (Giardia lamblia)

- O-phospho-L-seryl-[protein] + ADP <=> L-seryl-[protein] + ATP [generic compartment 1]. Genes: GL50803_005358 or GL50803_00104150. EC 2.7.11.1, 2.7.11.21
- L-threonyl-[protein] + ATP <=> O-phospho-L-threonyl-[protein] + ADP [generic compartment 1]. Genes: GL50803_005358 or GL50803_00104150. EC 2.7.11.1, 2.7.11.21
- diphosphate--fructose-6-phosphate 1-phosphotransferase: beta-D-fructose 6-phosphate + diphosphate <=> beta-D-fructose 1,6-bisphosphate + H(+) + phosphate [generic compartment 1]. Genes: PFP_GIAIC. EC 2.7.1.90
